Organism: Davidia involucrata
Source: MapMan bin assignment (PLAZA 5.0)

Genes assigned to this bin (1):
- Dinv22319

MapMan bin: Protein biosynthesis > organelle machinery > plastidial ribosome > large ribosomal subunit proteome > component psRPL24
Identifier: 17.7.2.1.22
Parent bin: Protein biosynthesis > organelle machinery > plastidial ribosome > large ribosomal subunit proteome
